Transport, Outer Membrane in Lawsonia intracellularis PHE MN1 00
Subsystem of EMBL GEMs Lawsonia intracellularis PHE MN1 00, a genome-scale metabolic model of Lawsonia intracellularis PHE MN1 00. It holds 10 reactions and 1 gene.
The model file names no subsystems; reactions are grouped by the subsystem or pathway that their identifiers have in BiGG, VMH, KEGG or MetaCyc, so a group may be only a fragment of its pathway.

1. 2-oxobutanoate transport via diffusion (extracellular to periplasm) (2OBUTtex)
   2-Oxobutanoate [extracellular space] <=> 2-Oxobutanoate [periplasm]
   Genes: WP_011526774.1

2. 3-methylbutanoic acid transport via diffusion (extracellular to periplasm) (3MBtex)
   3-Methylbutanoic acid [extracellular space] <=> 3-Methylbutanoic acid [periplasm]
   Genes: WP_011526774.1

3. 4-Hydroxybenzoate transport (extracellular) (4HBZtex)
   4-Hydroxybenzoate [extracellular space] <=> 4-Hydroxybenzoate [periplasm]
   Genes: WP_011526774.1

4. Arsenate transporter (extracellular to periplasm) (ASO4tex)
   Arsenate [extracellular space] <=> Arsenate [periplasm]
   Genes: WP_011526774.1

5. Isobutyrate transport via diffusion (extracellular to periplasm) (IBTtex)
   Isobutyrate [extracellular space] <=> Isobutyrate [periplasm]
   Genes: WP_011526774.1

6. KDO(2)-lipid IV A transport via vector (periplasm to extracellular) (K2L4Atex)
   KDO(2)-lipid IV(A) [periplasm] => KDO(2)-lipid IV(A) [extracellular space]

7. Myo-inositol phosphate transport via diffusion (extracellular to periplasm) (MINOHPtexi)
   Myo-Inositol hexakisphosphate [extracellular space] => Myo-Inositol hexakisphosphate [periplasm]

8. Nitrogen exchange, diffusion (extra-organism to periplasm) (N2tex)
   Nitrogen [extracellular space] <=> Nitrogen [periplasm]
   Genes: WP_011526774.1

9. Protoheme transport irreversible out via diffusion (periplasm to extracellular) (PHEMEtiex)
   Protoheme [periplasm] => Protoheme [extracellular space]

10. Toluene  outer membrane porin transport (TOLtex)
   Toluene [extracellular space] <=> Toluene [periplasm]
   Genes: WP_011526774.1